A KEGG organism pathway
Organism: Bacillus haimaensis (Prokaryotes > Bacteria > Bacilli > Bacillus)
The steps and any description are KEGG's general ones. This genome's genes are matched to them by orthology.
Only part of this genome's gene assignments is listed here.

[Interactions and regulation (reference wiring, genes placed by orthology)]
- beta-Lactam antibiotics inhibits ABN702_07215 [mrcA].
- beta-Lactam antibiotics indirectly activates opp3C group (opp3C, ABN702_13230 [oppA], ABN702_11325 [oppD], ABN702_13215 [oppD], ABN702_22470 [oppF]).

[Genes]
- ABN702_07215: PBP1A family penicillin-binding protein [K05366; EC 2.4.99.28, 3.4.16.4]
- ABN702_22470: oligopeptide/dipeptide ABC transporter ATP-binding protein [K10823]
- ABN702_13230: peptide ABC transporter substrate-binding protein [K15580]
- opp3C (ABN702_13220): oligopeptide transport system permease protein [K15582]
- opp3C (ABN702_15215): oligopeptide transport system permease protein [K15582]
- ABN702_11325: ABC transporter ATP-binding protein [K15583]
- ABN702_13215: ABC transporter ATP-binding protein [K15583]

Name of this pathway: beta-Lactam resistance - Bacillus haimaensis
KEGG pathway bham01501
Class: Human Diseases > Drug resistance: antimicrobial
